ERKs are inactivated

Organism: Drosophila melanogaster
Source: Reactome R-DME-202670

Inferred computationally, by protein orthology, from the curated human pathway; names of forms and residue numbers follow that pathway's proteins.

Evidence (PubMed): 17322878, 15115656

Parent pathway: ERK/MAPK targets

Steps:

Step 1. ERKs are inactivated by dual-specific phosphatases (DUSPs)
Equation: H2O + p-ERK1/2/5 dimers => Pi + ERK1/2/5
Compartment: nucleoplasm
Catalysed by: Mkp3(1-419), protein tyrosine phosphatase activity (EC 3.1.3.48)
Where:
  p-ERK1/2/5 dimers = any of p-Y185,Y187 MAPK1 dimer, p-T202, Y204 MAPK3 dimer
  p-Y185,Y187 MAPK1 dimer = complex of 2 p-T185,Y187-MAPK1 (rl)
  p-T185,Y187-MAPK1 (rl): with O-phospho-L-threonine at 185, O4'-phospho-L-tyrosine at 187
  p-T202, Y204 MAPK3 dimer = complex of 2 p-T202,Y204-MAPK3 (rl)
  p-T202,Y204-MAPK3 (rl): with O-phospho-L-threonine at 202, O4'-phospho-L-tyrosine at 204
  ERK1/2/5 = any of MAPK1 dimer, MAPK3 dimer
  MAPK1 dimer = complex of 2 MAPK1 (rl)
  MAPK3 dimer = complex of 2 MAPK3 (rl)
Evidence (PubMed): 17322878
Follows, from another pathway: p-T,Y MAPK dimers translocate to nucleus (in Frs2-mediated activation)

Members (2): Mkp3, rl